UDP-N-acetyl-alpha-D-glucosamine biosynthesis in Sphingobium chlorophenolicum L-1

Class: Nucleotide-sugar biosynthesis. Proteins placed by automatic annotation (unreviewed entries).

Sub-pathway: UDP-N-acetyl-alpha-D-glucosamine from N-acetyl-alpha-D-glucosamine 1-phosphate
Step 1 of 1: UDP-N-acetylglucosamine diphosphorylase (EC 2.7.7.23); glucosamine-1-phosphate N-acetyltransferase (EC 2.3.1.157). Genes: glmU (Sphch_1346, F6EX40)
  N-acetyl-alpha-D-glucosamine 1-phosphate + UTP + H(+) = UDP-N-acetyl-alpha-D-glucosamine + diphosphate [RHEA:13509]
  alpha-D-glucosamine 1-phosphate + acetyl-CoA = N-acetyl-alpha-D-glucosamine 1-phosphate + CoA + H(+) [RHEA:13725]
